Organism: Homo sapiens

Predicted complexes listed under this subunit:
- [this subunit], CPVL [hu.MAP2]
- [this subunit], TROAP, CPVL [hu.MAP]
- [this subunit], NEXN, CPVL, FBXO34 [hu.MAP2]

Subunit: CYB5R3